Sphingolipid metabolism in Raphanus sativus

Class: Lipid metabolism. Proteins placed by automatic annotation (unreviewed entries).

Member: serine C-palmitoyltransferase (EC 2.3.1.50). Genes: LOC108842844 (A0A6J0MFV6), LOC108863459 (A0A6J0P9P1)
  L-serine + hexadecanoyl-CoA + H(+) = 3-oxosphinganine + CO2 + CoA [RHEA:14761]
Other members. Genes: LOC108806112 (A0A6J0JDF8), LOC108810583 (A0A6J0JR65), LOC108862716 (A0A6J0P6T1)
